Organism: Elaeis guineensis
Source: OilpalmCyc enzyme list, placed on PMN pathways by enzyme name (computationally predicted pathway/genome database)

Steps:
1. glycerone phosphate + NAD(P)H + H+ => sn-glycerol 3-phosphate + NAD(P)+ (EC 1.1.1.94)
   no enzyme is linked to this step in the database
2. an acyl-[acyl-carrier protein] + sn-glycerol 3-phosphate => a 2-lysophosphatidate + a soluble [acyl-carrier protein] (EC 2.3.1.15)
   enzyme: acyl-acp:sn-glycerol-3-phosphate 1-O-acyltransferase, encoded by p5.00_sc00007_p0233, p5.00_sc00009_p0118, p5.00_sc00009_p0119, p5.00_sc00010_p0043, p5.00_sc00167_p0052, p5.00_sc00075_p0018, p5.00_sc00213_p0012, p5.00_sc00084_p0033, p5.00_sc00025_p0116, p5.00_sc00027_p0125, p5.00_sc00336_p0004, p5.00_sc00003_p0005, p5.00_sc00033_p0213, p5.00_sc00787_p0001, p5.00_sc00043_p0054, p5.00_sc02278_p0001
3. a 2-lysophosphatidate + an acyl-[acyl-carrier protein] => a phosphatidate + a soluble [acyl-carrier protein] (EC 2.3.1.51)
   no enzyme is linked to this step in the database
4. CTP + a phosphatidate + H+ => a CDP-diacylglycerol + diphosphate (EC 2.7.7.41)
   enzyme: CTP:phosphatidate cytidyltransferase, encoded by p5.00_sc00136_p0052, p5.00_sc00013_p0066, p5.00_sc00027_p0150, p5.00_sc00027_p0151, p5.00_sc00036_p0103
5. a CDP-diacylglycerol + sn-glycerol 3-phosphate => CMP + a phosphatidylglycerophosphate + H+ (EC 2.7.8.5)
   enzyme: phosphatidylglycerophosphate synthase, encoded by p5.00_sc00003_p0131, p5.00_sc00099_p0137
6. a phosphatidylglycerophosphate + H2O => a phosphatidylglycerol + phosphate (EC 3.1.3.27)
   enzyme: phosphatidylglycerophosphatase, encoded by p5.00_sc00038_p0019

Genes (24): p5.00_sc00007_p0233, p5.00_sc00009_p0118, p5.00_sc00009_p0119, p5.00_sc00010_p0043, p5.00_sc00167_p0052, p5.00_sc00075_p0018, p5.00_sc00213_p0012, p5.00_sc00084_p0033, p5.00_sc00025_p0116, p5.00_sc00027_p0125, p5.00_sc00336_p0004, p5.00_sc00003_p0005, p5.00_sc00033_p0213, p5.00_sc00787_p0001, p5.00_sc00043_p0054, p5.00_sc02278_p0001, p5.00_sc00136_p0052, p5.00_sc00013_p0066, p5.00_sc00027_p0150, p5.00_sc00027_p0151, p5.00_sc00036_p0103, p5.00_sc00003_p0131, p5.00_sc00099_p0137, p5.00_sc00038_p0019

This is the pathway phosphatidylglycerol biosynthesis I (plastidic)

Identifier: PWY4FS-7
Pathway class: Phosphatidylglycerol Biosynthesis
Sub-pathways: CDP-diacylglycerol biosynthesis II
Evidence in the reference record: computational

Summary (from the reference record of this pathway):
This pathway occurs in the plastid. Plastid envelop and thylakoid membranes are predominated by glycolipids. Phosphatidylglycerol is the the only phospholipid found in chloroplast thylakoids, and is critical for the structural and functional integrity of the thylakoid membranes. In this pathway, phosphatidylglycerol is assembled de novo from the newly synthesized fatty acids (acyl-ACPs) within the plastid. It is also referred as the prokaryotic pathway. In Arabidopsis, this pathway accounts for about 85% of phosphatidylglycerol in the plastid.
